# Photosynthesis > photophosphorylation > photosystem II > assembly > regulatory protein (Psb28)

Organism: Phyllostachys edulis
Source: MapMan bin assignment (PLAZA 5.0)

Genes assigned to this bin (1):
- PH02Gene12127

Identifier: 1.1.1.3.9
Parent bin: Photosynthesis > photophosphorylation > photosystem II > assembly
